Monoterpene biosynthesis

Organism: Pistacia vera
Source: Plant Reactome R-PVE-1119274; GO: monoterpene biosynthetic process (GO:0043693)

Inferred computationally, by protein orthology, from the curated rice pathway; names of forms and residue numbers follow that pathway's proteins.

Parent pathway: Secondary metabolism

Steps:

Reaction 1: (-)-(4S)-limonene synthase (plastid)
Inputs: GPP
Outputs: (-)-limonene + PPi
Location: plastid stroma
Catalyst: Homologues of exostosin family protein (LOC_OS01G01780.1), (4S)-limonene synthase activity (EC 4.2.3.16)
Where:
  GPP = geranyl diphosphate
  (-)-limonene = (4S)-limonene
  Homologues of exostosin family protein (LOC_OS01G01780.1) = any of LOC116110708, LOC116105608

Genes (2): LOC116105608, LOC116110708